Reactions with no subsystem in unclassified Veillonella (metagenomic species pangenome msp_1799) (part 2 of 2)
Subsystem of Gut microbiome atlas model msp_1799, a genome-scale metabolic model of unclassified Veillonella (metagenomic species pangenome msp_1799). It holds 374 reactions.

192. S-Adenosyl-L-methionine:unsaturated-phospholipid methyltransferase, EC 2.1.1.79
   S-Adenosyl-L-methionine + Phospholipid olefinic fatty acid -> S-Adenosyl-homocysteine + H+ + Phospholipid cyclopropane fatty acid  (cytosol)

193. rxn06394, EC 3.2.1.18
   H2O + GM3 -> Neu5Ac + LacCer  (cytosol)

194. 5,10-Methylenetetrahydrofolate:tRNA-UpsiC, EC 2.1.1.74
   5-10-Methylenetetrahydrofolate + FADH2 + tRNA UpsiC -> FAD + Tetrahydrofolate + tRNA TpsiC  (cytosol)

195. tRNA-guanine:queuine tRNA-ribosyltransferase, EC 2.4.2.29
   Base Q + tRNA guanine -> H+ + Guanine + tRNA queuine  (cytosol)

196. (S)-2-haloacid halidohydrolase, EC 3.8.1.2, 3.8.1.10
   H2O + (S)-2-Haloacid <-> 2 H+ + Halide + (R)-2-Hydroxyacid  (cytosol)

197. Monocarboxylic acid amide amidohydrolase, EC 3.5.1.4
   H2O + Monocarboxylic acid amide -> NH3 + Carboxylic acid  (cytosol)

198. S-(2-Hydroxyacyl)glutathione hydrolase, EC 3.1.2.6
   H2O + S-(2-Hydroxyacyl)glutathione -> GSH + 2-Hydroxy carboxylate  (cytosol)

199. arsenate reductase, EC 1.20.4.1
   2 GSH + 2 H+ + Arsenate <-> H2O + Oxidized glutathione + Arsenite  (cytosol)

200. Aminoacyl-tRNA aminoacylhydrolase, EC 3.1.1.29
   H2O + N-Substituted aminoacyl-tRNA -> H+ + tRNA + N-Substituted amino acid  (cytosol)

201. biotin-carboxyl-carrier-protein:carbon-dioxide ligase (ADP-forming), EC 6.3.4.14
   ATP + H2CO3 + Holo-[carboxylase] <-> ADP + Phosphate + H+ + Carboxybiotin-carboxyl-carrier protein  (cytosol)

202. rxn06760, EC 3.2.1.18
   H2O + GD1a -> Neu5Ac + GM1  (cytosol)

203. D-Galactosyl-N-acetyl-D-galactosaminyl-(N-acetylneuraminyl)-D-, EC 3.2.1.23
   H2O + GM1 -> Galactose + GM2  (cytosol)

204. rxn06752, EC 3.2.1.18
   H2O + GM2 -> Neu5Ac + GA2  (cytosol)

205. Cyanoglycoside glucohydrolase, EC 3.2.1.21
   H2O + Cyanoglycoside -> D-Glucose + Cyanohydrin  (cytosol)

206. rxn06889, EC 1.1.1.1
   cis-3-Chloro-2-propene-1-ol -> 2 H+ + cis-3-Chloroallyl aldehyde  (cytosol)

207. Formyl-L-methionyl peptide amidohydrolase, EC 3.5.1.88
   H2O + Formyl-L-methionyl peptide <-> Formate + H+ + Methionyl peptide  (cytosol)

208. rxn07056, EC 3.5.1.1, 3.5.1.2, 3.5.1.3, 3.5.1.4, 3.5.1.5, 3.5.1.6, 3.5.1.12, 3.5.1.19, 3.5.1.20, 3.5.1.29, 3.5.1.30, 3.5.1.35, 3.5.1.38, 3.5.1.42, 3.5.1.43, 3.5.1.44
   H2O + Amide -> NH3 + Carboxylic acid  (cytosol)

209. 3-oxoacyl-[acyl-carrier-protein] reductase (n-C12:1), EC 1.1.1.100
   NADPH + H+ + 3-oxo-cis-dodec-5-enoyl-[acyl-carrier protein] -> NADP + (R)-3-hydroxy-cis-dodec-5-enoyl-[acyl-carrier protein]  (cytosol)

210. 3-oxoacyl-[acyl-carrier-protein] reductase (n-C14:1), EC 1.1.1.100
   NADPH + H+ + 3-oxo-cis-myristol-7-eoyl-[acyl-carrier protein] -> NADP + (R)-3-hydroxy-cis-myristol-7-eoyl-[acyl-carrier protein]  (cytosol)

211. 3-oxoacyl-[acyl-carrier-protein] reductase (n-C16:1), EC 1.1.1.100
   NADPH + H+ + 3-oxo-cis-palm-9-eoyl-[acyl-carrier protein] -> NADP + (R)-3-hydroxy-cis-palm-9-eoyl-[acyl-carrier protein]  (cytosol)

212. 3-oxoacyl-[acyl-carrier-protein] reductase (n-C18:0), EC 1.1.1.100
   NADPH + H+ + 3-Oxooctadecanoyl-[acyl-carrier protein] -> NADP + R-3-Hydroxyoctadecanoyl-acyl-carrierprotein-  (cytosol)

213. 3-oxoacyl-[acyl-carrier-protein] reductase (n-C18:1), EC 1.1.1.100
   NADPH + H+ + 3-oxo-cis-vacc-11-enoyl-[acyl-carrier protein] -> NADP + (R)-3-hydroxy-cis-vacc-11-enoyl-[acyl-carrier protein]  (cytosol)

214. 3-oxoacyl-[acyl-carrier-protein] reductase (n-C4:0), EC 1.1.1.100
   NADPH + H+ + Acetoacetyl-ACP -> NADP + (R)-3-Hydroxyacyl-[acyl-carrier protein]  (cytosol)

215. N-acetyl-D-galactosamine 1-phosphatase (periplasm), EC 3.1.3.10
   H2O + N-Acetyl-D-galactosamine 1-phosphate -> Phosphate + H+ + N-Acetyl-D-chondrosamine  (cytosol)

216. N-acetyl-D-glucosamine 1-phosphatase (periplasm), EC 3.1.3.10
   H2O + N-Acetyl-D-glucosamine1-phosphate -> Phosphate + H+ + N-Acetyl-D-glucosamine  (cytosol)

217. 4-amino-2-methyl-5-phosphomethylpyrimidine synthetase
   H2O + NAD + AIR -> NADH + 2 Formate + 4 H+ + 4-Amino-5-phosphomethyl-2-methylpyrimidine  (cytosol)

218. Biotin synthase, EC 2.8.1.6
   S-Adenosyl-L-methionine + S + Dethiobiotin -> L-Methionine + H+ + BIOT + 5'-Deoxyadenosine  (cytosol)

219. cyclopropane fatty acid synthase (Phosphatidylglycerol, n-C16:0), EC 2.1.1.79
   2 S-Adenosyl-L-methionine + Phosphatidylglycerol dihexadec-9-enoyl -> 2 S-Adenosyl-homocysteine + 2 H+ + cyclopropane phosphatidylglycerol dihexadec-9,10-cyclo-anoyl  (cytosol)

220. cyclopropane fatty acid synthase (Phosphatidylglycerol, n-C18:0), EC 2.1.1.79
   2 S-Adenosyl-L-methionine + Phosphatidylglycerol dioctadec-11-enoyl -> 2 S-Adenosyl-homocysteine + 2 H+ + cyclopropane phosphatidylglycerol dioctadec-11,12-cyclo-anoyl  (cytosol)

221. diacylglycerol kinase (n-C12:0), EC 2.7.1.107
   ATP + 1,2-Diacyl-sn-glycerol didodecanoyl -> ADP + 1,2-didodecanoyl-sn-glycerol 3-phosphate  (cytosol)

222. diacylglycerol kinase (n-C14:0), EC 2.7.1.107
   ATP + 1,2-Diacyl-sn-glycerol ditetradecanoyl -> ADP + 1,2-ditetradecanoyl-sn-glycerol 3-phosphate  (cytosol)

223. diacylglycerol kinase (n-C14:1), EC 2.7.1.107
   ATP + 1,2-Diacyl-sn-glycerol ditetradec-7-enoyl -> ADP + 1,2-ditetradec-7-enoyl-sn-glycerol 3-phosphate  (cytosol)

224. 1-tetradec-7-enoyl-sn-glycerol 3-phosphate O-acyltransferase (n-C14:1), EC 2.3.1.51
   Tetradecenoyl-ACP + 1-tetradec-7-enoyl-sn-glycerol 3-phosphate <-> ACP + 1,2-ditetradec-7-enoyl-sn-glycerol 3-phosphate  (cytosol)

225. 1-octadec-7-enoyl-sn-glycerol 3-phosphate O-acyltransferase (n-C18:1), EC 2.3.1.51
   Octadecenoyl-ACP + 1-octadec-11-enoyl-sn-glycerol 3-phosphate <-> ACP + 1,2-dioctadec-11-enoyl-sn-glycerol 3-phosphate  (cytosol)

226. glycerol-3-phosphate acyltransferase (C14:1), EC 2.3.1.15
   Glycerol-3-phosphate + Tetradecenoyl-ACP <-> ACP + 1-tetradec-7-enoyl-sn-glycerol 3-phosphate  (cytosol)

227. glycerol-3-phosphate acyltransferase (C18:1), EC 2.3.1.15
   Glycerol-3-phosphate + Octadecenoyl-ACP <-> ACP + 1-octadec-11-enoyl-sn-glycerol 3-phosphate  (cytosol)

228. Lysophospholipase L1 (2-acylglycerophosphotidate, n-C18:1) (periplasm), EC 3.1.1.5
   H2O + 1-octadec-11-enoyl-sn-glycerol 3-phosphate -> H+ + Glycerol-3-phosphate + octadecenoate  (cytosol)

229. G3POA_BS, EC 2.3.1.15
   Glycerol-3-phosphate + 0.1 Palmitoyl-CoA + 0.03 strcoa + 0.03 Myristoyl-CoA + 0.07 fa11coa + 0.17 fa12coa + 0.01 fa1coa + 0.2 fa3coa + 0.34 fa4coa + 0.05 fa6coa <-> CoA + 0.01 1ag3p_BS  (cytosol)

230. glycerol-3-phosphate O-acyltransferase, EC 2.3.1.15
   Glycerol-3-phosphate + 0.1 Palmitoyl-CoA + 0.03 strcoa + 0.03 Myristoyl-CoA + 0.07 Iso-C17:0 CoA + 0.17 Anteiso-C17:0 CoA + 0.01 Iso-C14:0 CoA + 0.2 Iso-C15:0 CoA + 0.34 Anteiso-C15:0 CoA + 0.05 Iso-C16:0 CoA <-> CoA + 0.01 1ag3p_BS  (cytosol)

231. glycerol-3-phosphate acyltransferase (C12:0), EC 2.3.1.15
   Glycerol-3-phosphate + Dodecanoyl-ACP -> ACP + 1-dodecanoyl-sn-glycerol 3-phosphate  (cytosol)

232. 1-tetradecanoyl-sn-glycerol 3-phosphate O-acyltransferase (n-C12:0), EC 2.3.1.51
   Dodecanoyl-ACP + 1-dodecanoyl-sn-glycerol 3-phosphate -> ACP + 1,2-didodecanoyl-sn-glycerol 3-phosphate  (cytosol)

233. Lysophospholipase L1 (2-acylglycerophosphotidate, n-C12:0) (periplasm), EC 3.1.1.5
   H2O + 1-dodecanoyl-sn-glycerol 3-phosphate -> H+ + Glycerol-3-phosphate + ddca  (cytosol)

234. glycerol-3-phosphate acyltransferase (C14:0), EC 2.3.1.15
   Glycerol-3-phosphate + Myristoyl-ACP -> ACP + 1-tetradecanoyl-sn-glycerol 3-phosphate  (cytosol)

235. 1-tetradecanoyl-sn-glycerol 3-phosphate O-acyltransferase (n-C14:0), EC 2.3.1.51
   Myristoyl-ACP + 1-tetradecanoyl-sn-glycerol 3-phosphate -> ACP + 1,2-ditetradecanoyl-sn-glycerol 3-phosphate  (cytosol)

236. Lysophospholipase L1 (2-acylglycerophosphotidate, n-C14:0) (periplasm), EC 3.1.1.5
   H2O + 1-tetradecanoyl-sn-glycerol 3-phosphate -> H+ + Glycerol-3-phosphate + Myristic acid  (cytosol)

237. glycerol-3-phosphate acyltransferase (C16:0), EC 2.3.1.15
   Glycerol-3-phosphate + Palmitoyl-ACP -> ACP + 1-hexadecanoyl-sn-glycerol 3-phosphate  (cytosol)

238. 1-hexadecanoyl-sn-glycerol 3-phosphate O-acyltransferase (n-C16:0), EC 2.3.1.51
   Palmitoyl-ACP + 1-hexadecanoyl-sn-glycerol 3-phosphate -> ACP + 1,2-dihexadecanoyl-sn-glycerol 3-phosphate  (cytosol)

239. Lysophospholipase L1 (2-acylglycerophosphotidate, n-C16:0) (periplasm), EC 3.1.1.5
   H2O + 1-hexadecanoyl-sn-glycerol 3-phosphate -> H+ + Glycerol-3-phosphate + Palmitate  (cytosol)

240. glycerol-3-phosphate acyltransferase (C16:1), EC 2.3.1.15
   Glycerol-3-phosphate + Hexadecenoyl-ACP -> ACP + 1-hexadec-9-enoyl-sn-glycerol 3-phosphate  (cytosol)

241. 1-hexadec-7-enoyl-sn-glycerol 3-phosphate O-acyltransferase (n-C16:1), EC 2.3.1.51
   Hexadecenoyl-ACP + 1-hexadec-9-enoyl-sn-glycerol 3-phosphate -> ACP + 1,2-dihexadec-9-enoyl-sn-glycerol 3-phosphate  (cytosol)

242. Lysophospholipase L1 (2-acylglycerophosphotidate, n-C16:1) (periplasm), EC 3.1.1.5
   H2O + 1-hexadec-9-enoyl-sn-glycerol 3-phosphate -> H+ + Glycerol-3-phosphate + hexadecenoate  (cytosol)

243. glycerol-3-phosphate acyltransferase (C18:0), EC 2.3.1.15
   Glycerol-3-phosphate + Octadecanoyl-ACP -> ACP + 1-octadecanoyl-sn-glycerol 3-phosphate  (cytosol)

244. 1-octadecanoyl-sn-glycerol 3-phosphate O-acyltransferase (n-C18:0), EC 2.3.1.51
   Octadecanoyl-ACP + 1-octadecanoyl-sn-glycerol 3-phosphate -> ACP + 1,2-dioctadecanoyl-sn-glycerol 3-phosphate  (cytosol)

245. Lysophospholipase L1 (2-acylglycerophosphotidate, n-C18:0) (periplasm), EC 3.1.1.5
   H2O + 1-octadecanoyl-sn-glycerol 3-phosphate -> H+ + Glycerol-3-phosphate + ocdca  (cytosol)

246. palmitoyl-glycerol-3-phosphate O-acyltransferase, EC 2.3.1.15
   Glycerol-3-phosphate + Palmitoyl-CoA -> CoA + 1-hexadecanoyl-sn-glycerol 3-phosphate  (cytosol)

247. palmitoyl-1-acylglycerol-3-phosphate O-acyltransferase, EC 2.3.1.51
   Palmitoyl-CoA + 1-hexadecanoyl-sn-glycerol 3-phosphate -> CoA + 1,2-dihexadecanoyl-sn-glycerol 3-phosphate  (cytosol)

248. myristoyl-glycerol-3-phosphate O-acyltransferase, EC 2.3.1.15
   Glycerol-3-phosphate + Myristoyl-CoA -> CoA + 1-tetradecanoyl-sn-glycerol 3-phosphate  (cytosol)

249. myristoyl-1-acylglycerol-3-phosphate O-acyltransferase, EC 2.3.1.51
   Myristoyl-CoA + 1-tetradecanoyl-sn-glycerol 3-phosphate -> CoA + 1,2-ditetradecanoyl-sn-glycerol 3-phosphate  (cytosol)

250. isoheptadecanoyl-glycerol-3-phosphate O-acyltransferase, EC 2.3.1.15
   Glycerol-3-phosphate + fa11coa -> CoA + 1-isoheptadecanoyl-sn-glycerol 3-phosphate  (cytosol)

251. isoheptadecanoyl-1-acylglycerol-3-phosphate O-acyltransferase, EC 2.3.1.51
   fa11coa + 1-isoheptadecanoyl-sn-glycerol 3-phosphate -> CoA + 1,2-diisoheptadecanoyl-sn-glycerol 3-phosphate  (cytosol)

252. anteisoheptadecanoyl-glycerol-3-phosphate O-acyltransferase, EC 2.3.1.15
   Glycerol-3-phosphate + fa12coa -> CoA + 1-anteisoheptadecanoyl-sn-glycerol 3-phosphate  (cytosol)

253. anteisoheptadecanoyl-1-acylglycerol-3-phosphate O-acyltransferase, EC 2.3.1.51
   fa12coa + 1-anteisoheptadecanoyl-sn-glycerol 3-phosphate -> CoA + 1,2-dianteisoheptadecanoyl-sn-glycerol 3-phosphate  (cytosol)

254. isotetradecanoyl-glycerol-3-phosphate O-acyltransferase, EC 2.3.1.15
   Glycerol-3-phosphate + fa1coa -> CoA + 1-isotetradecanoyl-sn-glycerol 3-phosphate  (cytosol)

255. isotetradecanoyl-1-acylglycerol-3-phosphate O-acyltransferase, EC 2.3.1.51
   fa1coa + 1-isotetradecanoyl-sn-glycerol 3-phosphate -> CoA + 1,2-diisotetradecanoyl-sn-glycerol 3-phosphate  (cytosol)

256. isopentadecanoyl-glycerol-3-phosphate O-acyltransferase, EC 2.3.1.15
   Glycerol-3-phosphate + fa3coa -> CoA + 1-isopentadecanoyl-sn-glycerol 3-phosphate  (cytosol)

257. isopentadecanoyl-1-acylglycerol-3-phosphate O-acyltransferase, EC 2.3.1.51
   fa3coa + 1-isopentadecanoyl-sn-glycerol 3-phosphate -> CoA + 1,2-diisopentadecanoyl-sn-glycerol 3-phosphate  (cytosol)

258. anteisopentadecanoyl-glycerol-3-phosphate O-acyltransferase, EC 2.3.1.15
   Glycerol-3-phosphate + fa4coa -> CoA + 1-anteisopentadecanoyl-sn-glycerol 3-phosphate  (cytosol)

259. anteisopentadecanoyl-1-acylglycerol-3-phosphate O-acyltransferase, EC 2.3.1.51
   fa4coa + 1-anteisopentadecanoyl-sn-glycerol 3-phosphate -> CoA + 1,2-dianteisopentadecanoyl-sn-glycerol 3-phosphate  (cytosol)

260. isohexadecanoyl-glycerol-3-phosphate O-acyltransferase, EC 2.3.1.15
   Glycerol-3-phosphate + fa6coa -> CoA + 1-isohexadecanoyl-sn-glycerol 3-phosphate  (cytosol)

261. isohexadecanoyl-1-acylglycerol-3-phosphate O-acyltransferase, EC 2.3.1.51
   fa6coa + 1-isohexadecanoyl-sn-glycerol 3-phosphate -> CoA + 1,2-diisohexadecanoyl-sn-glycerol 3-phosphate  (cytosol)

262. stearoyl-1-acylglycerol-3-phosphate O-acyltransferase, EC 2.3.1.51
   strcoa + 1-octadecanoyl-sn-glycerol 3-phosphate -> CoA + 1,2-dioctadecanoyl-sn-glycerol 3-phosphate  (cytosol)

263. Lysophospholipase L1 (2-acylglycerophosphotidate, n-C14:1) (periplasm), EC 3.1.1.5
   H2O + 1-tetradec-7-enoyl-sn-glycerol 3-phosphate -> H+ + Glycerol-3-phosphate + tetradecenoate  (cytosol)

264. diacylglycerol kinase (n-C16:0), EC 2.7.1.107
   ATP + 1,2-Diacyl-sn-glycerol dihexadecanoyl -> ADP + 1,2-dihexadecanoyl-sn-glycerol 3-phosphate  (cytosol)

265. diacylglycerol kinase (n-C16:1), EC 2.7.1.107
   ATP + 1,2-Diacyl-sn-glycerol dihexadec-9-enoyl -> ADP + 1,2-dihexadec-9-enoyl-sn-glycerol 3-phosphate  (cytosol)

266. diacylglycerol kinase (n-C18:0), EC 2.7.1.107
   ATP + 1,2-Diacyl-sn-glycerol dioctadecanoyl -> ADP + 1,2-dioctadecanoyl-sn-glycerol 3-phosphate  (cytosol)

267. diacylglycerol kinase (n-C18:1), EC 2.7.1.107
   ATP + 1,2-Diacyl-sn-glycerol dioctadec-11-enoyl -> ADP + 1,2-dioctadec-11-enoyl-sn-glycerol 3-phosphate  (cytosol)

268. enoyl-[acyl-carrier-protein] reductase (NADH) (n-C12:1), EC 1.3.1.9
   NADH + H+ + trans-3-cis-5-dodecenoyl-[acyl-carrier protein] -> NAD + cis-dodec-5-enoyl-[acyl-carrier protein]  (cytosol)

269. enoyl-[acyl-carrier-protein] reductase (NADPH) (n-C12:1), EC 1.3.1.10
   NADPH + H+ + trans-3-cis-5-dodecenoyl-[acyl-carrier protein] -> NADP + cis-dodec-5-enoyl-[acyl-carrier protein]  (cytosol)

270. enoyl-[acyl-carrier-protein] reductase (NADH) (n-C14:1), EC 1.3.1.9
   NADH + H+ + trans-3-cis-7-myristoleoyl-[acyl-carrier protein] -> NAD + Tetradecenoyl-ACP  (cytosol)

271. enoyl-[acyl-carrier-protein] reductase (NADPH) (n-C14:1), EC 1.3.1.10
   NADPH + H+ + trans-3-cis-7-myristoleoyl-[acyl-carrier protein] -> NADP + Tetradecenoyl-ACP  (cytosol)

272. enoyl-[acyl-carrier-protein] reductase (NADH) (n-C16:1), EC 1.3.1.9
   NADH + H+ + trans-3-cis-9-palmitoleoyl-[acyl-carrier protein] -> NAD + Hexadecenoyl-ACP  (cytosol)

273. enoyl-[acyl-carrier-protein] reductase (NADPH) (n-C16:1), EC 1.3.1.10
   NADPH + H+ + trans-3-cis-9-palmitoleoyl-[acyl-carrier protein] -> NADP + Hexadecenoyl-ACP  (cytosol)

274. enoyl-[acyl-carrier-protein] reductase (NADH) (n-C18:0), EC 1.3.1.9
   NADH + H+ + trans-octadec-2-enoyl-[acyl-carrier protein] -> NAD + Octadecanoyl-ACP  (cytosol)

275. enoyl-[acyl-carrier-protein] reductase (NADPH) (n-C18:0), EC 1.3.1.10
   NADPH + H+ + trans-octadec-2-enoyl-[acyl-carrier protein] -> NADP + Octadecanoyl-ACP  (cytosol)

276. enoyl-[acyl-carrier-protein] reductase (NADH) (n-C18:1), EC 1.3.1.9
   NADH + H+ + trans-3-cis-11-vacceoyl-[acyl-carrier protein] -> NAD + Octadecenoyl-ACP  (cytosol)

277. enoyl-[acyl-carrier-protein] reductase (NADPH) (n-C18:1), EC 1.3.1.10
   NADPH + H+ + trans-3-cis-11-vacceoyl-[acyl-carrier protein] -> NADP + Octadecenoyl-ACP  (cytosol)

278. 3-hydroxyacyl-CoA dehydratase (3-hydroxyoctadecanoyl-CoA), EC 4.2.1.17
   H2O + (2E)-Octadecenoyl-CoA -> (S)-3-Hydroxyoctadecanoyl-CoA  (cytosol)

279. 3-hydroxyacyl-CoA dehydrogenase (3-oxooctadecanoyl-CoA), EC 1.1.1.35
   NAD + (S)-3-Hydroxyoctadecanoyl-CoA <-> NADH + H+ + 3-Oxostearoyl-CoA  (cytosol)

280. D-galactose 1-phosphatase, EC 3.1.3.10
   H2O + D-Galactose 1-phosphate -> Phosphate + H+ + Galactose  (cytosol)

281. Lysophospholipase L1 (2-acylglycerophosphoethanolamine, n-C12:0) (periplasm), EC 3.1.1.5
   H2O + 1-Acyl-sn-glycero-3-phosphoethanolamine dodecanoyl -> H+ + Glycerophosphoethanolamine + ddca  (cytosol)

282. Lysophospholipase L1 (2-acylglycerophosphoethanolamine, n-C14:0) (periplasm), EC 3.1.1.5
   H2O + 1-Acyl-sn-glycero-3-phosphoethanolamine tetradecanoyl -> H+ + Glycerophosphoethanolamine + Myristic acid  (cytosol)

283. Lysophospholipase L1 (2-acylglycerophosphoethanolamine, n-C14:1) (periplasm), EC 3.1.1.5
   H2O + 1-Acyl-sn-glycero-3-phosphoethanolamine tetradec-7-enoyl -> H+ + Glycerophosphoethanolamine + tetradecenoate  (cytosol)

284. Lysophospholipase L1 (2-acylglycerophosphoethanolamine, n-C16:0) (periplasm), EC 3.1.1.5
   H2O + 1-Acyl-sn-glycero-3-phosphoethanolamine hexadecanoyl -> H+ + Palmitate + Glycerophosphoethanolamine  (cytosol)

285. Lysophospholipase L1 (2-acylglycerophosphoethanolamine, n-C16:1) (periplasm), EC 3.1.1.5
   H2O + 1-Acyl-sn-glycero-3-phosphoethanolamine hexadec-9-enoyl -> H+ + Glycerophosphoethanolamine + hexadecenoate  (cytosol)

286. Lysophospholipase L1 (2-acylglycerophosphoethanolamine, n-C18:0) (periplasm), EC 3.1.1.5
   H2O + H+ + L-2-Lysophosphatidylethanolamine -> Glycerophosphoethanolamine + ocdca  (cytosol)

287. Lysophospholipase L1 (2-acylglycerophosphoethanolamine, n-C18:1) (periplasm), EC 3.1.1.5
   H2O + L-2-Lysophosphatidylethanolamine -> H+ + Glycerophosphoethanolamine + octadecenoate  (cytosol)

288. Lysophospholipase L1 (2-acylglycerophosphoglycerol, n-C12:0) (periplasm), EC 3.1.1.5
   H2O + 1-Acyl-sn-glycero-3-phosphoglycerol dodecanoyl -> H+ + ddca + Glycerophosphoglycerol  (cytosol)

289. Lysophospholipase L1 (2-acylglycerophosphoglycerol, n-C14:0) (periplasm), EC 3.1.1.5
   H2O + 1-Acyl-sn-glycero-3-phosphoglycerol tetradecanoyl -> H+ + Glycerophosphoglycerol + Myristic acid  (cytosol)

290. Lysophospholipase L1 (2-acylglycerophosphoglycerol, n-C14:1) (periplasm), EC 3.1.1.5
   H2O + 1-Acyl-sn-glycero-3-phosphoglycerol tetradec-7-enoyl -> H+ + Glycerophosphoglycerol + tetradecenoate  (cytosol)

291. Lysophospholipase L1 (2-acylglycerophosphoglycerol, n-C16:0) (periplasm), EC 3.1.1.5
   H2O + 1-Acyl-sn-glycero-3-phosphoglycerol hexadecanoyl -> H+ + Palmitate + Glycerophosphoglycerol  (cytosol)

292. Lysophospholipase L1 (2-acylglycerophosphoglycerol, n-C16:1) (periplasm), EC 3.1.1.5
   H2O + 1-Acyl-sn-glycero-3-phosphoglycerol hexadec-9-enoyl -> H+ + Glycerophosphoglycerol + hexadecenoate  (cytosol)

293. Lysophospholipase L1 (2-acylglycerophosphoglycerol, n-C18:0) (periplasm), EC 3.1.1.5
   H2O + 1-Acyl-sn-glycero-3-phosphoglycerol octadecanoyl -> H+ + ocdca + Glycerophosphoglycerol  (cytosol)

294. Lysophospholipase L1 (2-acylglycerophosphoglycerol, n-C18:1) (periplasm), EC 3.1.1.5
   H2O + 1-Acyl-sn-glycero-3-phosphoglycerol octadec-11-enoyl -> H+ + Glycerophosphoglycerol + octadecenoate  (cytosol)

295. Lysophospholipase L2 (2-acylglycerophosphotidate, n-C12:0), EC 3.1.1.5
   H2O + 2-dodecanoyl-sn-glycerol 3-phosphate -> H+ + Glycerol-3-phosphate + ddca  (cytosol)

296. Lysophospholipase L2 (2-acylglycerophosphotidate, n-C14:0), EC 3.1.1.5
   H2O + 2-tetradecanoyl-sn-glycerol 3-phosphate -> H+ + Glycerol-3-phosphate + Myristic acid  (cytosol)

297. Lysophospholipase L2 (2-acylglycerophosphotidate, n-C14:1), EC 3.1.1.5
   H2O + 2-tetradec-7-enoyl-sn-glycerol 3-phosphate -> H+ + Glycerol-3-phosphate + tetradecenoate  (cytosol)

298. Lysophospholipase L2 (2-acylglycerophosphotidate, n-C16:0), EC 3.1.1.5
   H2O + 2-hexadecanoyl-sn-glycerol 3-phosphate -> H+ + Glycerol-3-phosphate + Palmitate  (cytosol)

299. Lysophospholipase L2 (2-acylglycerophosphotidate, n-C16:1), EC 3.1.1.5
   H2O + 2-hexadec-9-enoyl-sn-glycerol 3-phosphate -> H+ + Glycerol-3-phosphate + hexadecenoate  (cytosol)

300. Lysophospholipase L2 (2-acylglycerophosphotidate, n-C18:0), EC 3.1.1.5
   H2O + 2-octadecanoyl-sn-glycerol 3-phosphate -> H+ + Glycerol-3-phosphate + ocdca  (cytosol)

301. Lysophospholipase L2 (2-acylglycerophosphotidate, n-C18:1), EC 3.1.1.5
   H2O + 2-octadec-11-enoyl-sn-glycerol 3-phosphate -> H+ + Glycerol-3-phosphate + octadecenoate  (cytosol)

302. Lysophospholipase L2 (2-acylglycerophosphoethanolamine, n-C12:0), EC 3.1.1.5
   H2O + 2-Acyl-sn-glycero-3-phosphoethanolamine dodecanoyl -> H+ + Glycerophosphoethanolamine + ddca  (cytosol)

303. Lysophospholipase L2 (2-acylglycerophosphoethanolamine, n-C14:0), EC 3.1.1.5
   H2O + 2-Acyl-sn-glycero-3-phosphoethanolamine tetradecanoyl -> H+ + Glycerophosphoethanolamine + Myristic acid  (cytosol)

304. Lysophospholipase L2 (2-acylglycerophosphoethanolamine, n-C14:1), EC 3.1.1.5
   H2O + 2-Acyl-sn-glycero-3-phosphoethanolamine tetradec-7-enoyl -> H+ + Glycerophosphoethanolamine + tetradecenoate  (cytosol)

305. Lysophospholipase L2 (2-acylglycerophosphoethanolamine, n-C16:0), EC 3.1.1.5
   H2O + 2-Acyl-sn-glycero-3-phosphoethanolamine (n-C16:0) -> H+ + Palmitate + Glycerophosphoethanolamine  (cytosol)

306. Lysophospholipase L2 (2-acylglycerophosphoethanolamine, n-C16:1), EC 3.1.1.5
   H2O + 2-Acyl-sn-glycero-3-phosphoethanolamine hexadec-9-enoyl -> H+ + Glycerophosphoethanolamine + hexadecenoate  (cytosol)

307. Lysophospholipase L2 (2-acylglycerophosphoethanolamine, n-C18:0), EC 3.1.1.5
   H2O + 2-Acyl-sn-glycero-3-phosphoethanolamine (n-C18:0) -> H+ + Glycerophosphoethanolamine + ocdca  (cytosol)

308. Lysophospholipase L2 (2-acylglycerophosphoethanolamine, n-C18:1), EC 3.1.1.5
   H2O + 2-Acyl-sn-glycero-3-phosphoethanolamine octadec-11-enoyl -> H+ + Glycerophosphoethanolamine + octadecenoate  (cytosol)

309. Lysophospholipase L2 (2-acylglycerophosphoglycerol, n-C12:0), EC 3.1.1.5
   H2O + 2-Acyl-sn-glycero-3-phosphoglycerol dodecanoyl -> H+ + ddca + Glycerophosphoglycerol  (cytosol)

310. Lysophospholipase L2 (2-acylglycerophosphoglycerol, n-C14:0), EC 3.1.1.5
   H2O + 2-Acyl-sn-glycero-3-phosphoglycerol tetradecanoyl -> H+ + Glycerophosphoglycerol + Myristic acid  (cytosol)

311. Lysophospholipase L2 (2-acylglycerophosphoglycerol, n-C14:1), EC 3.1.1.5
   H2O + 2-Acyl-sn-glycero-3-phosphoglycerol tetradec-7-enoyl -> H+ + Glycerophosphoglycerol + tetradecenoate  (cytosol)

312. Lysophospholipase L2 (2-acylglycerophosphoglycerol, n-C16:0), EC 3.1.1.5
   H2O + 2-Acyl-sn-glycero-3-phosphoglycerol hexadecanoyl -> H+ + Palmitate + Glycerophosphoglycerol  (cytosol)

313. Lysophospholipase L2 (2-acylglycerophosphoglycerol, n-C16:1), EC 3.1.1.5
   H2O + 2-Acyl-sn-glycero-3-phosphoglycerol hexadec-9-enoyl -> H+ + Glycerophosphoglycerol + hexadecenoate  (cytosol)

314. Lysophospholipase L2 (2-acylglycerophosphoglycerol, n-C18:0), EC 3.1.1.5
   H2O + 2-Acyl-sn-glycero-3-phosphoglycerol octadecanoyl -> H+ + ocdca + Glycerophosphoglycerol  (cytosol)

315. Lysophospholipase L2 (2-acylglycerophosphoglycerol, n-C18:1), EC 3.1.1.5
   H2O + 2-Acyl-sn-glycero-3-phosphoglycerol octadec-11-enoyl -> H+ + Glycerophosphoglycerol + octadecenoate  (cytosol)

316. Lysyl-tRNA synthetase, EC 6.1.1.6
   ATP + L-Lysine + H+ + tRNA(Lys) -> PPi + AMP + L-Lysine-tRNA (Lys)  (cytosol)

317. murein L,D-carboxypeptidase (murein5px4p) (periplasm), EC 3.4.17.13
   H2O + two disacharide linked murein units, pentapeptide crosslinked tetrapeptide (A2pm->D-ala) (middle of chain) <-> Ala-Ala + two disacharide linked murein units, tripeptide crosslinked tetrapeptide (A2pm->D-ala) (middle of chain)  (cytosol)

318. murein L,D-carboxypeptidase (murein5p5p) (periplasm), EC 3.4.17.13
   H2O + two linked disacharide pentapeptide murein units (uncrosslinked, middle of chain) <-> Ala-Ala + two linked disacharide pentapeptide and tripeptide murein units (uncrosslinked, middle of chain)  (cytosol)

319. murein L,D-carboxypeptidase (murein5px3p) (periplasm), EC 3.4.17.13
   H2O + two disacharide linked murein units, pentapeptide corsslinked tripeptide (A2pm->A2pm) (middle of chain) <-> Ala-Ala + two disacharide linked murein units, tripeptide crosslinked tripeptide (A2pm->A2pm) (middle of chain)  (cytosol)

320. 5'-nucleotidase (dIMP), EC 3.1.3.5
   H2O + dIMP -> Phosphate + H+ + Deoxyinosine  (cytosol)

321. Nucleoside triphosphate tripolyhydrolase, EC 3.1.5.1
   H2O + GTP -> H+ + Guanosine + Triphosphate  (cytosol)

322. polyphosphate kinase, EC 2.7.4.1
   ATP + Phosphate + H+ <-> ADP + PPi  (cytosol)

323. protoporphyrinogen oxidase (aerobic), EC 1.3.3.4
   1.5 O2 + ProtoporphyrinogenIX -> 3 H2O + Protoporphyrin  (cytosol)

324. ferrochelatase
   Fe2+ + Protoporphyrin <-> Heme + 2 H+  (cytosol)

325. protoporphyrinogen oxidase (anaerobic), EC 1.3.3.4
   3 Fumarate + ProtoporphyrinogenIX -> 3 Succinate + Protoporphyrin  (cytosol)

326. glycogen synthase (UDPGlc), EC 2.4.1.11
   UDP-glucose + glycogen(n-1) <-> UDP + Glycogen  (cytosol)

327. glutamate-5-semialdehyde dehydrogenase, EC 1.2.1.41
   NADH + L-Glutamyl 5-phosphate <-> NAD + Phosphate + L-Glutamate5-semialdehyde  (cytosol)

328. 3-hydroxyacyl-CoA dehydrogenase (3-oxohexacosyl-CoA), peroxisomal, EC 1.1.1.35
   NADH + H+ + 3-Oxohexacosyl-CoA -> NAD + (S)-3-Hydroxyhexacosyl-CoA  (cytosol)

329. 3-hydroxyacyl-CoA dehydratase (3-hydroxyhexacosyl-CoA), peroxisomal, EC 4.2.1.17
   H2O + trans-Hexacos-2-enoyl-CoA <-> (S)-3-Hydroxyhexacosyl-CoA  (cytosol)

330. biotin synthase, EC 2.8.1.6
   S + Dethiobiotin -> 2 H+ + BIOT  (cytosol)

331. cytosine 5-methyltransferase, EC 2.1.1.37
   S-Adenosyl-L-methionine + Cytosine -> S-Adenosyl-homocysteine + H+ + 5-Methylcytosine  (cytosol)

332. dihydroxy-acid dehydratase (2,3-dihydroxy-3-methylpentanoate), EC 4.2.1.9
   2,3-Dihydroxy-3-methylvalerate -> H2O + (R)-2-Oxo-3-methylpentanoate  (cytosol)

333. alpha-N-arabinofuranosidase, EC 3.2.1.55
   2 H2O + Arabinan <-> 3 L-Arabinose  (cytosol)

334. dCMP deaminase (CMP), EC 3.5.4.12
   H2O + CMP + H+ -> NH3 + UMP  (cytosol)

335. NAD kinase (GTP), EC 2.7.1.23
   NAD + GTP -> NADP + GDP  (cytosol)

336. NAD kinase (dGTP), EC 2.7.1.23
   NAD + dGTP -> NADP + dGDP  (cytosol)

337. NAD kinase (dTTP), EC 2.7.1.23
   NAD + TTP -> NADP + dTDP  (cytosol)

338. 2,3-diketo-5-methylthio-1-phosphopentane degradation reaction
   3 H2O + 2,3-diketo5-methylthio-1-phosphopentane -> Phosphate + Formate + 7 H+ + 4-methylthio 2-oxobutyrate  (cytosol)

339. cob(I)alamin adenosyltransferase, EC 2.5.1.17
   H2O + ATP + Cbl <-> Phosphate + PPi + Calomide  (cytosol)

340. CDP-glycerol:poly(glycerophosphate) glycerophosphotransferase, EC 2.7.8.12
   45 CDPglycerol + N-Acetyl-beta-D-mannosaminyl-1,4-N-acetyl-D- glucosaminyldiphosphoundecaprenol -> 45 CMP + Prenol-45n teichoic acid  (cytosol)

341. isoheptadecanoyl-phosphatidylserine decarboxylase, EC 4.1.1.65
   CO2 + Diisoheptadecanoylphosphatidylethanolamine -> 2 H+ + Diisoheptadecanoylphosphatidylserine  (cytosol)

342. anteisoheptadecanoyl-phosphatidylserine decarboxylase, EC 4.1.1.65
   CO2 + Dianteisoheptadecanoylphosphatidylethanolamine -> 2 H+ + Dianteisoheptadecanoylphosphatidylserine  (cytosol)

343. isotetradecanoyl-phosphatidylserine decarboxylase, EC 4.1.1.65
   CO2 + Diisotetradecanoylphosphatidylethanolamine -> 2 H+ + Diisotetradecanoylphosphatidylserine  (cytosol)

344. isopentadecanoyl-phosphatidylserine decarboxylase, EC 4.1.1.65
   CO2 + Diisopentadecanoylphosphatidylethanolamine -> 2 H+ + Diisopentadecanoylphosphatidylserine  (cytosol)

345. anteisopentadecanoyl-phosphatidylserine decarboxylase, EC 4.1.1.65
   CO2 + Dianteisopentadecanoylphosphatidylethanolamine -> 2 H+ + Dianteisopentadecanoylphosphatidylserine  (cytosol)

346. isohexadecanoyl-phosphatidylserine decarboxylase, EC 4.1.1.65
   CO2 + Diisohexadecanoylphosphatidylethanolamine -> 2 H+ + Diisohexadecanoylphosphatidylserine  (cytosol)

347. isoheptadecanoyl-Diacylglycerol kinase, EC 2.7.1.107
   ATP + 1,2-Diisoheptadecanoyl-sn-glycerol -> ADP + 1,2-diisoheptadecanoyl-sn-glycerol 3-phosphate  (cytosol)

348. anteisoheptadecanoyl-Diacylglycerol kinase, EC 2.7.1.107
   ATP + 1,2-Dianteisoheptadecanoyl-sn-glycerol -> ADP + 1,2-dianteisoheptadecanoyl-sn-glycerol 3-phosphate  (cytosol)

349. isotetradecanoyl-Diacylglycerol kinase, EC 2.7.1.107
   ATP + 1,2-Diisotetradecanoyl-sn-glycerol -> ADP + 1,2-diisotetradecanoyl-sn-glycerol 3-phosphate  (cytosol)

350. isopentadecanoyl-Diacylglycerol kinase, EC 2.7.1.107
   ATP + 1,2-Diisopentadecanoyl-sn-glycerol -> ADP + 1,2-diisopentadecanoyl-sn-glycerol 3-phosphate  (cytosol)

351. anteisopentadecanoyl-Diacylglycerol kinase, EC 2.7.1.107
   ATP + 1,2-Dianteisopentadecanoyl-sn-glycerol -> ADP + 1,2-dianteisopentadecanoyl-sn-glycerol 3-phosphate  (cytosol)

352. isohexadecanoyl-Diacylglycerol kinase, EC 2.7.1.107
   ATP + 1,2-Diisohexadecanoyl-sn-glycerol -> ADP + 1,2-diisohexadecanoyl-sn-glycerol 3-phosphate  (cytosol)

353. palmitoyl-lipoteichoic acid synthesis (n=24), linked, unsubstituted, EC 2.7.8.12
   24 CDPglycerol + Diglucosyl-1,2 dipalmitoylglycerol -> 24 CMP + Palmitoyllipoteichoic acid (n=24), linked, unsubstituted  (cytosol)

354. myristoyl-lipoteichoic acid synthesis (n=24), linked, unsubstituted, EC 2.7.8.12
   24 CDPglycerol + Diglucosyl-1,2 dimyristoylglycerol -> 24 CMP + Myristoyllipoteichoic acid (n=24), linked, unsubstituted  (cytosol)

355. stearoyl-lipoteichoic acid synthesis (n=24), linked, unsubstituted, EC 2.7.8.12
   24 CDPglycerol + Diglucosyl-1,2 distearoylglycerol -> 24 CMP + Stearoyllipoteichoic acid (n=24), linked, unsubstituted  (cytosol)

356. isoheptadecanoyl-lipoteichoic acid synthesis (n=24), linked, unsubstituted, EC 2.7.8.12
   24 CDPglycerol + Diglucosyl-1,2 diisoheptadecanoylglycerol -> 24 CMP + Isoheptadecanoyllipoteichoic acid (n=24), linked, unsubstituted  (cytosol)

357. anteisoheptadecanoyl-lipoteichoic acid synthesis (n=24), linked, unsubstituted, EC 2.7.8.12
   24 CDPglycerol + Diglucosyl-1,2 dianteisoheptadecanoylglycerol -> 24 CMP + Anteisoheptadecanoyllipoteichoic acid (n=24), linked, unsubstituted  (cytosol)

358. isotetradecanoyl-lipoteichoic acid synthesis (n=24), linked, unsubstituted, EC 2.7.8.12
   24 CDPglycerol + Diglucosyl-1,2 diisotetradecanoylglycerol -> 24 CMP + Isotetradecanoyllipoteichoic acid (n=24), linked, unsubstituted  (cytosol)

359. isopentadecanoyl-lipoteichoic acid synthesis (n=24), linked, unsubstituted, EC 2.7.8.12
   24 CDPglycerol + Diglucosyl-1,2 diisopentadecanoylglycerol -> 24 CMP + Isopentadecanoyllipoteichoic acid (n=24), linked, unsubstituted  (cytosol)

360. anteisopentadecanoyl-lipoteichoic acid synthesis (n=24), linked, unsubstituted, EC 2.7.8.12
   24 CDPglycerol + Diglucosyl-1,2 dianteisopentadecanoylglycerol -> 24 CMP + Anteisopentadecanoyllipoteichoic acid (n=24), linked, unsubstituted  (cytosol)

361. isohexadecanoyl-lipoteichoic acid synthesis (n=24), linked, unsubstituted, EC 2.7.8.12
   24 CDPglycerol + Diglucosyl-1,2 diisohexadecanoylglycerol -> 24 CMP + Isohexadecanoyllipoteichoic acid (n=24), linked, unsubstituted  (cytosol)

362. 3-dehydroquinate dehydratase
   5-Dehydroquinate -> H2O + 5-Dehydroshikimate  (cytosol)

363. Shikimate:NADP+ 5-oxidoreductase, EC 1.1.1.25
   NADPH + H+ + 5-Dehydroshikimate -> NADP + Shikimate  (cytosol)

364. S-Adenosyl-L-methionine:tRNA (guanine-N1-)-methyltransferase, EC 2.1.1.31
   S-Adenosyl-L-methionine + tRNA guanine -> S-Adenosyl-homocysteine + H+ + tRNA containing N1-methylguanine  (cytosol)

365. S-Adenosyl-L-methionine:tRNA (guanine-N7-)-methyltransferase, EC 2.1.1.33
   S-Adenosyl-L-methionine + tRNA guanine -> S-Adenosyl-homocysteine + tRNA containing N7-methylguanine  (cytosol)

366. rxn11599, EC 3.5.2.6
   H2O + Penicillin G -> H+ + Benzylpenicilloic acid  (cytosol)

367. adenine phosphoribosyltransferase, EC 2.4.2.7
   PPi + AICAR <-> PRPP + C04051  (cytosol)

368. 3-Hydroxybutyryl-CoA-hydratase
   H2O + Crotonyl-CoA <-> 3-Hydroxybutyryl-CoA  (cytosol)

369. 3-Hydroxybutyryl-CoA-reductase
   NAD + 3-Hydroxybutyryl-CoA <-> NADH + H+ + Acetoacetyl-CoA  (cytosol)

370. ferredoxin-NADP reductase, EC 1.18.1.2
   NADP + H+ + ferrodoxin (reduced form 4:2) <-> NADPH + ferrodoxin (oxidized form 4:2)  (cytosol)

371. Peptidoglycan subunit synthesis
   2 Undecaprenyl-diphospho-N-acetylmuramoyl--N-acetylglucosamine-L-ala-D-glu-meso-2-6-diaminopimeloyl-D-ala-D-ala -> 2 H+ + 2 Bactoprenyl diphosphate + two linked disacharide pentapeptide murein units (uncrosslinked, middle of chain)  (cytosol)

372. [enzyme]-S-sulfanylcysteine:tRNA-uridine sulfurtransferase(ATP-hydrolysing), EC 2.8.1.4
   ATP + tRNA uridine + C15812 <-> PPi + AMP + C15811 + tRNA containing s2U  (cytosol)

373. Nitrite:(acceptor) oxidoreductase, EC 1.7.99.4
   2 H+ + 2 Cytochrome c2+ + Nitrate -> H2O + Nitrite + 2 Cytochrome c3+  (cytosol)

374. Ferrocytochrome-c:oxygen oxidoreductase, EC 1.7.2.1
   2 H+ + Nitrite + Ferrocytochrome c2 -> H2O + NO + Ferricytochrome c2  (cytosol)